L-methionine biosynthesis via salvage pathway in Dyella dinghuensis

Class: Amino-acid biosynthesis. Proteins placed by automatic annotation (unreviewed entries).

Sub-pathway: L-methionine from S-methyl-5-thio-alpha-D-ribose 1-phosphate
Step 1 of 6: S-methyl-5-thioribose-1-phosphate isomerase (EC 5.3.1.23). Genes: mtnA (EKH79_05645, A0A432LVT0)
  5-(methylsulfanyl)-alpha-D-ribose 1-phosphate = 5-(methylsulfanyl)-D-ribulose 1-phosphate [RHEA:19989]
  5-deoxy-alpha-D-ribose 1-phosphate = 5-deoxy-D-ribulose 1-phosphate [RHEA:61296]
Step 2 of 6: methylthioribulose 1-phosphate dehydratase (EC 4.2.1.109). Genes: mtnB (EKH79_02440, A0A3S0S5W1)
  5-(methylsulfanyl)-D-ribulose 1-phosphate = 5-methylsulfanyl-2,3-dioxopentyl phosphate + H2O [RHEA:15549]
Step 3 of 6: acireductone synthase (EC 3.1.3.77). Genes: mtnC (EKH79_02430, A0A3S0PHF4)
  5-methylsulfanyl-2,3-dioxopentyl phosphate + H2O = 1,2-dihydroxy-5-(methylsulfanyl)pent-1-en-3-one + phosphate [RHEA:21700]
Step 5 of 6: acireductone dioxygenase (Fe(2+)-requiring) (EC 1.13.11.54); acireductone dioxygenase (Ni(2+)-requiring) (EC 1.13.11.53). Genes: mtnD (EKH79_02435, A0A432LYM7)
  1,2-dihydroxy-5-(methylsulfanyl)pent-1-en-3-one + O2 = 4-methylsulfanyl-2-oxobutanoate + formate + 2 H(+) [RHEA:24504]
  1,2-dihydroxy-5-(methylsulfanyl)pent-1-en-3-one + O2 = 3-(methylsulfanyl)propanoate + CO + formate + 2 H(+) [RHEA:14161]
